Pathway: Polyketide sugar unit biosynthesis - Xanthomonas rydalmerensis
KEGG pathway xry00523
Organism: Xanthomonas rydalmerensis (Prokaryotes > Bacteria > other Gammaproteobacteria > Xanthomonas)
The steps and any description are KEGG's general ones. This genome's genes are matched to them by orthology.
Only part of this genome's gene assignments is listed here.
Class: Metabolism > Metabolism of terpenoids and polyketides

dTDP-L-Rha biosynthesis, Glc-1P => dTDP-L-Rha (module M00793, complete in this genome)
Step 1: D-Glucose 1-phosphate => dTDP-glucose. dTTP + D-Glucose 1-phosphate <=> Diphosphate + dTDP-glucose (R02328, EC 2.7.7.24). Catalysed by glucose-1-phosphate thymidylyltransferase: rfbA (QN244_18190).
Step 2: dTDP-glucose => dTDP-4-oxo-6-deoxy-D-glucose. dTDP-glucose <=> dTDP-4-oxo-6-deoxy-D-glucose + H2O (R06513, EC 4.2.1.46). Catalysed by dTDP-glucose 4,6-dehydratase: rfbB (QN244_18195).
Step 3: dTDP-4-oxo-6-deoxy-D-glucose <=> dTDP-4-dehydro-beta-L-rhamnose (R06514, EC 5.1.3.13). Catalysed by dTDP-4-dehydrorhamnose 3,5-epimerase: rfbC (QN244_18185).
Step 4: dTDP-4-dehydro-beta-L-rhamnose => dTDP-L-rhamnose. dTDP-L-rhamnose + NADP+ <=> dTDP-4-dehydro-beta-L-rhamnose + NADPH + H+ (R02777, EC 1.1.1.133). Catalysed by dTDP-4-dehydrorhamnose reductase: rfbD (QN244_18180).

Modules complete in this genome
- dTDP-L-Rha biosynthesis, Glc-1P => dTDP-L-Rha (M00793)
